superoxide radicals degradation

Organism: Zea mays NC358
Source: MaizeGDB_E2P2_NC358 E2P2 pathway table (computationally predicted pathway/genome database)

Steps:
1. 2 superoxide + 2 H+ => hydrogen peroxide + dioxygen (EC 1.15.1.1; SUPEROX-DISMUT-RXN; location: periplasm (sensu Gram-negative Bacteria), cytosol)
   enzyme: superoxide dismutase, encoded by Zm00037ab009210, Zm00037ab017250, Zm00037ab039050, Zm00037ab133610, Zm00037ab213430, Zm00037ab274690, Zm00037ab286690, Zm00037ab286700, Zm00037ab289410, Zm00037ab334160, Zm00037ab350980, Zm00037ab381500, Zm00037ab383050, Zm00037ab398140, Zm00037ab416400, Zm00037ab425080
2. 2 hydrogen peroxide => 2 H2O + dioxygen (EC 1.11.1.6, 1.11.1.21; CATAL-RXN; location: periplasm (sensu Gram-negative Bacteria), cytosol)
   no enzyme is linked to this step in the database

Genes (16): Zm00037ab009210, Zm00037ab017250, Zm00037ab039050, Zm00037ab133610, Zm00037ab213430, Zm00037ab274690, Zm00037ab286690, Zm00037ab286700, Zm00037ab289410, Zm00037ab334160, Zm00037ab350980, Zm00037ab381500, Zm00037ab383050, Zm00037ab398140, Zm00037ab416400, Zm00037ab425080

Identifier: DETOX1-PWY
Synonyms: removal of superoxide radicals
Pathway class: Reactive Oxygen Species Degradation
Part of: reactive oxygen species degradation
Evidence in the reference record: experimental

Summary (from the reference record of this pathway):
General background: All organisms living in an aerobic environment are exposed to reactive oxygen species (ROS) that are formed through metabolic processes and various environmental stresses such as drought, air pollutants, UV light and high light intensities, chilling temperatures and external chemicals [PMID 11997379]. ROS such as superoxide- and hydroxyl radicals as well as hydrogen peroxide can cause significant damage to cell organelles accommodating vital metabolic processes such as photosynthesis and respiration. Plants have developed a defense system to face oxidative stress and scavenge oxidative radicals in form of enzymes that can detoxify ROS, such as superoxide dismutase (SOD) and catalase (CAT) (this pathway). Active oxygen species are produced during the beta-oxidation of fatty acids or as a result of photorespiration [PMID 8819328]. Arabidopsis thaliana, a member of the mustard family (oilseed plants) stores energy reserves preliminary as lipids that undergo β-oxidation during germination. As a result of that metabolic process H2O2 is produced which is detoxified by catalase. Superoxide radicals are by-products of any electron chain operating in plant cells which are disposed by superoxide dismutase. As a result ROS can be found in any compartment of the cell and plants have developed small gene families encoding for SOD and CAT that are operating in the various cell compartments [PMID 9765550] [PMID 9214587]. About the pathway: SOD's represent the first line of defense against ROS converting superoxide radicals to hydrogen peroxide and water. SOD's are differentiated with regard to their metal cofactor. There are iron-dependent, manganese-dependent and copper/zinc-dependent SOD's found in plants which differ not only by their metal cofactor but also by their subcellular location. FeSOD's are located in chloroplasts and are regarded as the most ancient SOD group. MnSOD's are found in the mitochondrion and the peroxisome and are structurally very similar to FeSOD's. The last group, the Cu-ZnSOD's operates in chloroplasts, the cytosol and even extracellular space. They are structurally very different from the other two SOD groups because of the different electrical properties of copper in comparison to iron or manganese that caused a major structural change of the protein [PMID 11997379]. To date seven SOD's have been identified Arabidopsis, three of them iron-dependent, three having copper as metal cofactor and one manganese-dependent SOD [PMID 1731963] [PMID 2263641] [PMID 9765550]. It has been demonstrated that a copper-chaperone (AtCCS, At1g12520) is crucial for the activation of all three Cu/Zn-dependent SOD's in Arabdiopsis. The SOD holoenzyme usually constitutes either a homodimer or a homotetramer. However, the exact composition of the SOD's in Arabidopsis is currently not known and remains to be verified (here displayed as polypeptides). Catalase is second in the defense line against active oxygen converting hydrogen peroxide into water and oxygen. Three genes encoding subunits of catalase and at least 6 catalase isoenzymes have been identified in Arabidopsis so far [PMID 12232134] [PMID 9214587] [PMID 8819328] [PMID 8668130]. Besides their implication in detoxifying ROS, catalase is thought to play a role in the signal transduction pathway in plants leading to the development of SAR (systemic aquired resistance) [PMID 7953568]. The functional protein of catalase is a tetramer but the question whether it exists as homo- or heterotetramer of the corresponding subunits remains to be investigated.
